Organism: Durio zibethinus
Source: MapMan bin assignment (PLAZA 5.0)

BASS family (9):
Duzib084G1296, Duzib106G1045, Duzib128G0173, Duzib132G0520, Duzib138G0240, Duzib187G0454, Duzib187G1914, Duzib205G1220, Duzib211G0104

AEC family (26):
Duzib041G0347, Duzib068G0266, Duzib084G1080, Duzib093G1378, Duzib106G0543, Duzib106G0713, Duzib106G1294, Duzib106G1479, Duzib114G1001, Duzib128G0014, Duzib128G0255, Duzib128G0915, Duzib128G1142, Duzib138G1112, Duzib147G1559, Duzib151G0320, Duzib151G0522, Duzib170G0129, Duzib177G0038, Duzib187G2010, Duzib205G0900, Duzib248G0423, Duzib248G1003, Duzib251G0413, Duzib264G1244,
Duzib268G0530

MapMan bin: Solute transport > carrier-mediated transport > BART superfamily
Identifier: 24.2.5
Parent bin: Solute transport > carrier-mediated transport
Child terms with annotated genes: Solute transport > carrier-mediated transport > BART superfamily > BASS family (9); Solute transport > carrier-mediated transport > BART superfamily > AEC family (26)
